Glycine biosynthesis in Chryseobacterium piscium

Class: Amino-acid biosynthesis. Proteins placed by automatic annotation (unreviewed entries).

Sub-pathway: glycine from L-serine
Step 1 of 1: glycine hydroxymethyltransferase (EC 2.1.2.1). Genes: glyA (DRF62_15080, A0A3D9BHD6)
  (6R)-5,10-methylene-5,6,7,8-tetrahydrofolate + glycine + H2O = (6S)-5,6,7,8-tetrahydrofolate + L-serine [RHEA:15481]
